# Valine, leucine and isoleucine degradation - Emergencia timonensis
KEGG pathway etm00280
Organism: Emergencia timonensis (Prokaryotes > Bacteria > Clostridia > Emergencia)
The steps and any description are KEGG's general ones. This genome's genes are matched to them by orthology.
Class: Metabolism > Amino acid metabolism

[Leucine degradation, leucine => acetoacetate + acetyl-CoA (module M00036, partly present)]
1. L-Leucine <=> 4-Methyl-2-oxopentanoate. L-Leucine + 2-Oxoglutarate <=> 4-Methyl-2-oxopentanoate + L-Glutamate (R01090, EC 2.6.1.42). Catalysed by branched-chain amino acid aminotransferase: ilvK (CE91St48_21830).
2. 4-Methyl-2-oxopentanoate + Enzyme N6-(lipoyl)lysine => [Dihydrolipoyllysine-residue (2-methylpropanoyl)transferase] S-(3-methylbutanoyl)dihydrolipoyllysine. 4-Methyl-2-oxopentanoate + Thiamin diphosphate <=> 3-Methyl-1-hydroxybutyl-ThPP + CO2 (R07601, EC 1.2.4.4). Catalysed by 2-oxoisovalerate dehydrogenase E1 component subunit beta: CE91St48_34070. Then: 3-Methyl-1-hydroxybutyl-ThPP + Enzyme N6-(lipoyl)lysine <=> [Dihydrolipoyllysine-residue (2-methylpropanoyl)transferase] S-(3-methylbutanoyl)dihydrolipoyllysine + Thiamin diphosphate (R07602, EC 1.2.4.4). Catalysed by 2-oxoisovalerate dehydrogenase E1 component subunit beta: CE91St48_34070.
3. [Dihydrolipoyllysine-residue (2-methylpropanoyl)transferase] S-(3-methylbutanoyl)dihydrolipoyllysine => 3-Methylbutanoyl-CoA + Enzyme N6-(dihydrolipoyl)lysine. Reaction R04097. No gene is listed for this step.
4. Enzyme N6-(dihydrolipoyl)lysine => Enzyme N6-(lipoyl)lysine. Enzyme N6-(dihydrolipoyl)lysine + NAD+ <=> Enzyme N6-(lipoyl)lysine + NADH + H+ (R07618, EC 1.8.1.4). Catalysed by dihydrolipoyl dehydrogenase: acoL (CE91St48_33920), CE91St48_27720.
5. From the product of step 3: 3-Methylbutanoyl-CoA => 3-Methylcrotonyl-CoA. 3-Methylbutanoyl-CoA + FAD <=> 3-Methylcrotonyl-CoA + FADH2 (R04095, EC 1.3.8.7). Catalysed by acyl-CoA dehydrogenase: CE91St48_09750.
6. 3-Methylcrotonyl-CoA => 3-Methylglutaconyl-CoA. Reaction R04138. No gene is listed for this step.
7. 3-Methylglutaconyl-CoA <=> (S)-3-Hydroxy-3-methylglutaryl-CoA. Reaction R02085. No gene is listed for this step.
8. (S)-3-Hydroxy-3-methylglutaryl-CoA => Acetoacetate. (S)-3-Hydroxy-3-methylglutaryl-CoA <=> Acetyl-CoA + Acetoacetate (R01360, EC 4.1.3.4). Catalysed by hydroxymethylglutaryl-CoA lyase: CE91St48_07050, yngG (CE91St48_33530), CE91St48_28940.

[Further reactions]
* Propanoyl-CoA => (S)-Methylmalonyl-CoA. ATP + Propanoyl-CoA + HCO3- <=> ADP + Orthophosphate + (S)-Methylmalonyl-CoA (R01859, EC 6.4.1.3). Catalysed by propionyl-CoA carboxylase beta subunit: CE91St48_39450.
* 3-Methyl-2-oxobutanoic acid + Thiamin diphosphate => 2-Methyl-1-hydroxypropyl-ThPP. 3-Methyl-2-oxobutanoic acid + Thiamin diphosphate <=> 2-Methyl-1-hydroxypropyl-ThPP + CO2 (R07599, EC 1.2.4.4). Catalysed by 2-oxoisovalerate dehydrogenase E1 component subunit beta: CE91St48_34070.
* 2-Methyl-1-hydroxypropyl-ThPP + Enzyme N6-(lipoyl)lysine <=> [Dihydrolipoyllysine-residue (2-methylpropanoyl)transferase] S-(2-methylpropanoyl)dihydrolipoyllysine + Thiamin diphosphate (R07600, EC 1.2.4.4). Catalysed by 2-oxoisovalerate dehydrogenase E1 component subunit beta: CE91St48_34070.
* (S)-3-Methyl-2-oxopentanoic acid + Thiamin diphosphate => 2-Methyl-1-hydroxybutyl-ThPP. (S)-3-Methyl-2-oxopentanoic acid + Thiamin diphosphate <=> 2-Methyl-1-hydroxybutyl-ThPP + CO2 (R07603, EC 1.2.4.4). Catalysed by 2-oxoisovalerate dehydrogenase E1 component subunit beta: CE91St48_34070.
* Enzyme N6-(lipoyl)lysine + 2-Methyl-1-hydroxybutyl-ThPP => [Dihydrolipoyllysine-residue (2-methylpropanoyl)transferase] S-(2-methylbutanoyl)dihydrolipoyllysine + Thiamin diphosphate. 2-Methyl-1-hydroxybutyl-ThPP + Enzyme N6-(lipoyl)lysine <=> [Dihydrolipoyllysine-residue (2-methylpropanoyl)transferase] S-(2-methylbutanoyl)dihydrolipoyllysine + Thiamin diphosphate (R07604, EC 1.2.4.4). Catalysed by 2-oxoisovalerate dehydrogenase E1 component subunit beta: CE91St48_34070.
* (S)-2-Methylbutanoyl-CoA => 2-Methylbut-2-enoyl-CoA. (S)-2-Methylbutanoyl-CoA + Acceptor <=> 2-Methylbut-2-enoyl-CoA + Reduced acceptor (R03172, EC 1.3.8.1, 1.3.8.7). Catalysed by butyryl-CoA dehydrogenase: bcd_1 (CE91St48_06210), bcd2_1 (CE91St48_15040), bcd_2 (CE91St48_25710), bcd_3 (CE91St48_33900), bcd2_2 (CE91St48_30850); acyl-CoA dehydrogenase: CE91St48_09750.
* Acetyl-CoA <=> Acetoacetyl-CoA. 2 Acetyl-CoA <=> CoA + Acetoacetyl-CoA (R00238, EC 2.3.1.9). Catalysed by acetyl-CoA C-acetyltransferase: thl_1 (CE91St48_05510), CE91St48_25520, CE91St48_13730, thl_2 (CE91St48_30880).
* 2-Methylpropanoyl-CoA => 2-Methylprop-2-enoyl-CoA. 2-Methylpropanoyl-CoA + Acceptor <=> 2-Methylprop-2-enoyl-CoA + Reduced acceptor (R02661, EC 1.3.8.1, 1.3.8.7). Catalysed by butyryl-CoA dehydrogenase: bcd_1, bcd2_1, bcd_2, bcd_3, bcd2_2; acyl-CoA dehydrogenase: CE91St48_09750.
* (S)-Methylmalonate semialdehyde => Methylmalonate. (S)-Methylmalonate semialdehyde + NAD+ + H2O <=> Methylmalonate + NADH + H+ (R03869, EC 1.2.1.3). Catalysed by aldehyde dehydrogenase (NAD+): CE91St48_32360.
* L-Valine <=> 3-Methyl-2-oxobutanoic acid. L-Valine + 2-Oxoglutarate <=> 3-Methyl-2-oxobutanoic acid + L-Glutamate (R01214, EC 2.6.1.42). Catalysed by branched-chain amino acid aminotransferase: ilvK.
* 2-Methyl-3-oxopropanoate => Propanoyl-CoA. 2-Methyl-3-oxopropanoate + CoA + NAD+ <=> Propanoyl-CoA + CO2 + NADH + H+ (R00922, EC 1.2.1.27). Catalysed by malonate-semialdehyde dehydrogenase (acetylating) / methylmalonate-semialdehyde dehydrogenase: iolA (CE91St48_21760).
* L-Isoleucine <=> (S)-3-Methyl-2-oxopentanoic acid. L-Isoleucine + 2-Oxoglutarate <=> (S)-3-Methyl-2-oxopentanoic acid + L-Glutamate (R02199, EC 2.6.1.42). Catalysed by branched-chain amino acid aminotransferase: ilvK.
